A KEGG organism pathway
Organism: Klebsiella ornithinolytica S12 (Prokaryotes > Bacteria > Enterobacteria > Klebsiella)
Derived from the reference map by orthology, which does not show that the pathway is active here.

## Reaction sequence 1
1) D-Fructose 6-phosphate + D-Glyceraldehyde 3-phosphate <=> D-Erythrose 4-phosphate + D-Xylulose 5-phosphate (R01067, EC 2.2.1.1). Catalysed by transketolase: TE10_08820, TE10_08825, TE10_20310, TE10_20315, TE10_20860, TE10_23690.
2) D-Erythrose 4-phosphate + D-Fructose 6-phosphate <=> Sedoheptulose 7-phosphate + D-Glyceraldehyde 3-phosphate. Sedoheptulose 7-phosphate + D-Glyceraldehyde 3-phosphate <=> D-Erythrose 4-phosphate + D-Fructose 6-phosphate (R08575, EC 2.2.1.2). Catalysed by transaldolase: TE10_05820.
3) Sedoheptulose 7-phosphate + D-Glyceraldehyde 3-phosphate <=> D-Ribose 5-phosphate + D-Xylulose 5-phosphate (R01641, EC 2.2.1.1). Catalysed by transketolase: TE10_08820, TE10_08825, TE10_20310, TE10_20315, TE10_20860, TE10_23690.
4) D-Xylulose 5-phosphate <=> D-Ribulose 5-phosphate. D-Ribulose 5-phosphate <=> D-Xylulose 5-phosphate (R01529, EC 5.1.3.1). Catalysed by ribulose-phosphate 3-epimerase: TE10_00385.
5) D-Ribulose 5-phosphate <=> D-Ribose 5-phosphate. D-Ribose 5-phosphate <=> D-Ribulose 5-phosphate (R01056, EC 5.3.1.6). Catalysed by ribose 5-phosphate isomerase A: TE10_23650; ribose 5-phosphate isomerase B: TE10_04075.

## Reaction sequence 2
1) beta-D-Glucose 6-phosphate => D-Glucono-1,5-lactone 6-phosphate. beta-D-Glucose 6-phosphate + NADP+ <=> D-Glucono-1,5-lactone 6-phosphate + NADPH + H+ (R02736, EC 1.1.1.363, 1.1.1.49). Catalysed by glucose-6-phosphate 1-dehydrogenase: TE10_18350.
2) D-Glucono-1,5-lactone 6-phosphate => 6-Phospho-D-gluconate. D-Glucono-1,5-lactone 6-phosphate + H2O <=> 6-Phospho-D-gluconate (R02035, EC 3.1.1.31). Catalysed by 6-phosphogluconolactonase: TE10_04670, TE10_09660.
3) 6-Phospho-D-gluconate => 2-Dehydro-3-deoxy-6-phospho-D-gluconate. 6-Phospho-D-gluconate <=> 2-Dehydro-3-deoxy-6-phospho-D-gluconate + H2O (R02036, EC 4.2.1.12). Catalysed by phosphogluconate dehydratase: TE10_18345.
4) 2-Dehydro-3-deoxy-6-phospho-D-gluconate <=> D-Glyceraldehyde 3-phosphate + Pyruvate (R05605, EC 4.1.2.14). Catalysed by 2-dehydro-3-deoxyphosphogluconate aldolase / (4S)-4-hydroxy-2-oxoglutarate aldolase: TE10_18340.

## Reaction sequence 3 (genes listed for only part of it)
1) beta-D-Glucose 6-phosphate => D-Glucono-1,5-lactone 6-phosphate. Reaction R02736 (TE10_18350), as in step 1 of reaction sequence 2. Alternatively: beta-D-Glucose 6-phosphate + NAD+ <=> D-Glucono-1,5-lactone 6-phosphate + NADH + H+ (R10907, EC 1.1.1.363). Catalysed by glucose-6-phosphate 1-dehydrogenase: TE10_18350.
2) D-Glucono-1,5-lactone 6-phosphate => 6-Phospho-D-gluconate. Reaction R02035 (TE10_04670, TE10_09660), as in step 2 of reaction sequence 2.
3) 6-Phospho-D-gluconate => D-Ribulose 5-phosphate. Reaction R01528 or R10221. No gene is listed for this step.
4) D-Ribulose 5-phosphate <=> D-Xylulose 5-phosphate. Reaction R01529 (TE10_00385), as in step 4 of reaction sequence 1.
5) From the product of step 3: D-Ribulose 5-phosphate <=> D-Ribose 5-phosphate. Reaction R01056 (TE10_23650, TE10_04075), as in step 5 of reaction sequence 1.
6) D-Ribose 5-phosphate + D-Xylulose 5-phosphate <=> Sedoheptulose 7-phosphate + D-Glyceraldehyde 3-phosphate. Reaction R01641 (TE10_08820, TE10_08825, TE10_20310, TE10_20315, TE10_20860, TE10_23690), as in step 3 of reaction sequence 1.
7) Sedoheptulose 7-phosphate + D-Glyceraldehyde 3-phosphate <=> D-Erythrose 4-phosphate + D-Fructose 6-phosphate. Reaction R08575 (TE10_05820), as in step 2 of reaction sequence 1.
8) D-Erythrose 4-phosphate + D-Xylulose 5-phosphate <=> D-Fructose 6-phosphate + D-Glyceraldehyde 3-phosphate. Reaction R01067 (TE10_08820, TE10_08825, TE10_20310, TE10_20315, TE10_20860, TE10_23690), as in step 1 of reaction sequence 1.
9) D-Fructose 6-phosphate <=> alpha-D-Glucose 6-phosphate. alpha-D-Glucose 6-phosphate <=> D-Fructose 6-phosphate (R13199, EC 5.3.1.9). Catalysed by glucose-6-phosphate isomerase: pgi (TE10_03680); glucose-6-phosphate isomerase, archaeal: TE10_05905, TE10_05910.
10) alpha-D-Glucose 6-phosphate <=> beta-D-Glucose 6-phosphate (R02739, EC 5.3.1.9). Catalysed by glucose-6-phosphate isomerase: pgi; glucose-6-phosphate isomerase, archaeal: TE10_05905, TE10_05910.

## Reaction sequence 4 (genes listed for only part of it)
1) D-Ribulose 5-phosphate + Formaldehyde <=> D-arabino-Hex-3-ulose 6-phosphate. Reaction R05338. No gene is listed for this step.
2) D-arabino-Hex-3-ulose 6-phosphate <=> D-Fructose 6-phosphate. Reaction R05339. No gene is listed for this step.
3) D-Fructose 6-phosphate => D-Fructose 1,6-bisphosphate. ATP + D-Fructose 6-phosphate <=> ADP + D-Fructose 1,6-bisphosphate (R00756, EC 2.7.1.11). Catalysed by 6-phosphofructokinase 1: TE10_02595, TE10_02760; 6-phosphofructokinase 2: TE10_17405.
4) D-Fructose 1,6-bisphosphate <=> D-Glyceraldehyde 3-phosphate. D-Fructose 1,6-bisphosphate <=> Glycerone phosphate + D-Glyceraldehyde 3-phosphate (R01068, EC 4.1.2.13). Catalysed by fructose-bisphosphate aldolase, class II: TE10_02610, TE10_07505, TE10_11540, TE10_23675; fructose-bisphosphate aldolase, class I: TE10_19485.

## Further reactions
- D-Ribose 5-phosphate <=> 5-Phospho-alpha-D-ribose 1-diphosphate. ATP + D-Ribose 5-phosphate <=> AMP + 5-Phospho-alpha-D-ribose 1-diphosphate (R01049, EC 2.7.6.1). Catalysed by ribose-phosphate pyrophosphokinase: TE10_17670.
- 2-Dehydro-3-deoxy-D-gluconate => 2-Dehydro-3-deoxy-6-phospho-D-gluconate. ATP + 2-Dehydro-3-deoxy-D-gluconate <=> ADP + 2-Dehydro-3-deoxy-6-phospho-D-gluconate (R01541, EC 2.7.1.45). Catalysed by 2-dehydro-3-deoxygluconokinase: TE10_01030, TE10_01200.
- D-Fructose 1,6-bisphosphate => D-Fructose 6-phosphate. D-Fructose 1,6-bisphosphate + H2O <=> D-Fructose 6-phosphate + Orthophosphate (R00762, EC 3.1.3.11). Catalysed by fructose-1,6-bisphosphatase II: TE10_01670; fructose-1,6-bisphosphatase I: TE10_04595.
- alpha-D-Glucose 6-phosphate <=> beta-D-Fructose 6-phosphate (R02740, EC 5.3.1.9). Catalysed by glucose-6-phosphate isomerase: pgi; glucose-6-phosphate isomerase, archaeal: TE10_05905, TE10_05910.
- D-Gluconic acid => 6-Phospho-D-gluconate. ATP + D-Gluconic acid <=> ADP + 6-Phospho-D-gluconate (R01737, EC 2.7.1.12). Catalysed by gluconokinase: gntK (TE10_00595), idnK (TE10_05970).
- D-Gluconic acid <=> 2-Keto-D-gluconic acid. D-Gluconic acid + NADP+ <=> 2-Keto-D-gluconic acid + NADPH + H+ (R01739, EC 1.1.1.215). Catalysed by glyoxylate/hydroxypyruvate/2-ketogluconate reductase: TE10_01210.
- D-Gluconic acid => 2-Keto-D-gluconic acid. D-Gluconic acid + FAD <=> 2-Keto-D-gluconic acid + FADH2 (R01741, EC 1.1.99.3). Catalysed by gluconate 2-dehydrogenase alpha chain: TE10_16995; gluconate 2-dehydrogenase gamma chain: TE10_17000; gluconate 2-dehydrogenase (acceptor) , cytochrome c subunit: TE10_16990.
- D-Glycerate => 2-Phospho-D-glycerate. D-Glycerate + ATP <=> 2-Phospho-D-glycerate + ADP (R08572, EC 2.7.1.165). Catalysed by glycerate 2-kinase: TE10_15275.
- D-Glucono-1,5-lactone => D-Gluconic acid. D-Glucono-1,5-lactone + H2O <=> D-Gluconic acid (R01519, EC 3.1.1.17). Catalysed by gluconolactonase: TE10_01340.
- D-Ribose <=> D-Ribose 5-phosphate. ATP + D-Ribose <=> ADP + D-Ribose 5-phosphate (R01051, EC 2.7.1.15). Catalysed by ribokinase: TE10_02420, TE10_11930, TE10_02060.
- alpha-D-Ribose 1-phosphate <=> D-Ribose 5-phosphate (R01057, EC 5.4.2.2, 5.4.2.7). Catalysed by phosphoglucomutase: TE10_09370; phosphopentomutase: TE10_05695.
- 2-Deoxy-D-ribose 1-phosphate <=> 2-Deoxy-D-ribose 5-phosphate (R02749, EC 5.4.2.7). Catalysed by phosphopentomutase: TE10_05695.
- 2-Deoxy-D-ribose 5-phosphate <=> D-Glyceraldehyde 3-phosphate. 2-Deoxy-D-ribose 5-phosphate <=> D-Glyceraldehyde 3-phosphate + Acetaldehyde (R01066, EC 4.1.2.4). Catalysed by deoxyribose-phosphate aldolase: TE10_05685.
- Deoxyribose <=> 2-Deoxy-D-ribose 5-phosphate. 2-Deoxy-D-ribose 5-phosphate + ADP <=> Deoxyribose + ATP (R02750, EC 2.7.1.15, 2.7.1.229). Catalysed by ribokinase: TE10_02420, TE10_11930, TE10_02060.
- D-Glucose => D-Glucono-1,5-lactone. D-Glucose + Ubiquinone <=> D-Glucono-1,5-lactone + Ubiquinol (R06620, EC 1.1.5.2). Catalysed by quinoprotein glucose dehydrogenase: TE10_06400.
- D-Ribose 1,5-bisphosphate => 5-Phospho-alpha-D-ribose 1-diphosphate. D-Ribose 1,5-bisphosphate + ATP <=> 5-Phospho-alpha-D-ribose 1-diphosphate + ADP (R06836, EC 2.7.4.23). Catalysed by ribose 1,5-bisphosphokinase: TE10_04090.

## Compounds on the reference map, across all species
Pyruvate; D-Glucose; D-Fructose 6-phosphate; D-Ribose 5-phosphate; D-Glyceraldehyde 3-phosphate; 5-Phospho-alpha-D-ribose 1-diphosphate; D-Ribose; 3-Phospho-D-glycerate; D-Glucono-1,5-lactone; D-Ribulose 5-phosphate; 2-Dehydro-3-deoxy-D-gluconate; beta-D-Glucose; D-Xylulose 5-phosphate; D-Gluconic acid; D-Glycerate; D-Erythrose 4-phosphate; 6-Phospho-D-gluconate; D-Fructose 1,6-bisphosphate; D-Glyceraldehyde; alpha-D-Ribose 1-phosphate; 2-Phospho-D-glycerate; alpha-D-Glucose 6-phosphate; 2-Deoxy-D-ribose 1-phosphate; 2-Deoxy-D-ribose 5-phosphate; D-Ribose 1,5-bisphosphate; beta-D-Glucose 6-phosphate; D-Ribulose 1,5-bisphosphate; 6-Phospho-2-dehydro-D-gluconate; D-Glucono-1,5-lactone 6-phosphate; Deoxyribose; Sedoheptulose; 2-Amino-2-deoxy-D-gluconate; 2-Dehydro-3-deoxy-6-phospho-D-gluconate; Sedoheptulose 7-phosphate; D-arabino-Hex-3-ulose 6-phosphate; 2-Keto-D-gluconic acid; D-Glucosaminate-6-phosphate

Name of this pathway: Pentose phosphate pathway - Klebsiella ornithinolytica S12
KEGG pathway ron00030
Class: Metabolism > Carbohydrate metabolism

The pentose phosphate pathway is a process of glucose turnover that produces NADPH as reducing equivalents and pentoses as essential parts of nucleotides. There are two different phases in the pathway. One is irreversible oxidative phase in which glucose-6P is converted to ribulose-5P by oxidative decarboxylation, and NADPH is generated. The other is reversible non-oxidative phase in which phosphorylated sugars are interconverted to generate xylulose-5P, ribulose-5P, and ribose-5P. Phosphoribosyl pyrophosphate (PRPP) formed from ribose-5P is an activated compound used in the biosynthesis of histidine and purine/pyrimidine nucleotides. This pathway map also shows the Entner-Doudoroff pathway where 6-P-gluconate is dehydrated and then cleaved into pyruvate and glyceraldehyde-3P.

## Modules complete in this genome
- Glucuronate degradation, glucuronate => pyruvate + glyceraldehyde-3P (M00061)
- PRPP biosynthesis, ribose-5P => PRPP (M00005)
- Pentose phosphate pathway, non-oxidative phase, fructose-6P => ribose-5P (M00007)
- Entner-Doudoroff pathway, glucose-6P => glyceraldehyde-3P + pyruvate (M00008)
- Galacturonate degradation, bacteria, galacturonate => pyruvate + glyceraldehyde-3P (M00631)

## Related pathways
- Glycolysis / Gluconeogenesis; Pentose and glucuronate interconversions; Galactose metabolism; Purine metabolism; Pyrimidine metabolism; Histidine metabolism; Glyoxylate and dicarboxylate metabolism; Vitamin B6 metabolism
